Organism: Spizella passerina. Proteins placed by automatic annotation (unreviewed entries).

Other members. Genes: Phka2_0 (SPIPAS_R09985, A0A852JJS0), Phkb (SPIPAS_R02209, A0A852JPI3), Phka2_1 (SPIPAS_R07037, A0A852JR53), Phka1 (SPIPAS_R09190, A0A852K5X8)

Pathway: glycogen metabolism (glycan biosynthesis) in Spizella passerina.
